Peptidoglycan biosynthesis in Moorena bouillonii PNG

Class: Cell wall biogenesis. Proteins placed by automatic annotation (unreviewed entries).

Member: D-alanine--D-alanine ligase (EC 6.3.2.4). Genes: ddl (BJP37_17325, A0A1U7N3H5)
  2 D-alanine + ATP = D-alanyl-D-alanine + ADP + phosphate + H(+) [RHEA:11224]
Member: UDP-N-acetylmuramate dehydrogenase (EC 1.3.1.98). Genes: murB (BJP37_06570, A0A1U7MYI0)
  UDP-N-acetyl-alpha-D-muramate + NADP(+) = UDP-N-acetyl-3-O-(1-carboxyvinyl)-alpha-D-glucosamine + NADPH + H(+) [RHEA:12248]
Member: glutamate racemase (EC 5.1.1.3). Genes: murI (BJP37_17420, A0A1U7N3L1)
  L-glutamate = D-glutamate [RHEA:12813]
Member: UDP-N-acetylmuramoyl-L-alanine--D-glutamate ligase (EC 6.3.2.9). Genes: murD (BJP37_29690, A0A1U7N9E0)
  UDP-N-acetyl-alpha-D-muramoyl-L-alanine + D-glutamate + ATP = UDP-N-acetyl-alpha-D-muramoyl-L-alanyl-D-glutamate + ADP + phosphate + H(+) [RHEA:16429]
Member: UDP-N-acetylglucosamine 1-carboxyvinyltransferase (EC 2.5.1.7). Genes: murA (BJP37_09490, A0A1U7MZW9)
  phosphoenolpyruvate + UDP-N-acetyl-alpha-D-glucosamine = UDP-N-acetyl-3-O-(1-carboxyvinyl)-alpha-D-glucosamine + phosphate [RHEA:18681]
Member: UDP-N-acetylmuramate--L-alanine ligase (EC 6.3.2.8). Genes: murC (BJP37_06565, A0A1U7MYF5)
  UDP-N-acetyl-alpha-D-muramate + L-alanine + ATP = UDP-N-acetyl-alpha-D-muramoyl-L-alanine + ADP + phosphate + H(+) [RHEA:23372]
Member: UDP-N-acetylmuramoyl-L-alanyl-D-glutamate--2,6-diaminopimelate ligase (EC 6.3.2.13). Genes: murE (BJP37_02150, A0A1U7MWD1)
  UDP-N-acetyl-alpha-D-muramoyl-L-alanyl-D-glutamate + meso-2,6-diaminopimelate + ATP = UDP-N-acetyl-alpha-D-muramoyl-L-alanyl-gamma-D-glutamyl-meso-2,6-diaminopimelate + ADP + phosphate + H(+) [RHEA:23676]
Member: peptidoglycan glycosyltransferase (EC 2.4.99.28). Genes: rodA (BJP37_01470, A0A1U7MW14)
  [GlcNAc-(1->4)-Mur2Ac(oyl-L-Ala-gamma-D-Glu-L-Lys-D-Ala-D-Ala)](n)-di-trans,octa-cis-undecaprenyl diphosphate + beta-D-GlcNAc-(1->4)-Mur2Ac(oyl-L-Ala-gamma-D-Glu-L-Lys-D-Ala-D-Ala)-di-trans,octa-cis-undecaprenyl diphosphate = [GlcNAc-(1->4)-Mur2Ac(oyl-L-Ala-gamma-D-Glu-L-Lys-D-Ala-D-Ala)](n+1)-di-trans,octa-cis-undecaprenyl diphosphate + di-trans,octa-cis-undecaprenyl diphosphate + H(+) [RHEA:23708]
Member: UDP-N-acetylmuramoyl-tripeptide--D-alanyl-D-alanine ligase (EC 6.3.2.10). Genes: murF (BJP37_03870, A0A1U7MX95)
  D-alanyl-D-alanine + UDP-N-acetyl-alpha-D-muramoyl-L-alanyl-gamma-D-glutamyl-meso-2,6-diaminopimelate + ATP = UDP-N-acetyl-alpha-D-muramoyl-L-alanyl-gamma-D-glutamyl-meso-2,6-diaminopimeloyl-D-alanyl-D-alanine + ADP + phosphate + H(+) [RHEA:28374]
Member: phospho-N-acetylmuramoyl-pentapeptide-transferase (EC 2.7.8.13). Genes: mraY (BJP37_31750, A0A1U7NAE1)
  UDP-N-acetyl-alpha-D-muramoyl-L-alanyl-gamma-D-glutamyl-meso-2,6-diaminopimeloyl-D-alanyl-D-alanine + di-trans,octa-cis-undecaprenyl phosphate = di-trans,octa-cis-undecaprenyl diphospho-N-acetyl-alpha-D-muramoyl-L-alanyl-D-glutamyl-meso-2,6-diaminopimeloyl-D-alanyl-D-alanine + UMP [RHEA:28386]
Member: undecaprenyldiphospho-muramoylpentapeptide beta-N-acetylglucosaminyltransferase (EC 2.4.1.227). Genes: murG (BJP37_04125, A0A1U7MXG4)
  di-trans,octa-cis-undecaprenyl diphospho-N-acetyl-alpha-D-muramoyl-L-alanyl-D-glutamyl-meso-2,6-diaminopimeloyl-D-alanyl-D-alanine + UDP-N-acetyl-alpha-D-glucosamine = di-trans,octa-cis-undecaprenyl diphospho-[N-acetyl-alpha-D-glucosaminyl-(1->4)]-N-acetyl-alpha-D-muramoyl-L-alanyl-D-glutamyl-meso-2,6-diaminopimeloyl-D-alanyl-D-alanine + UDP + H(+) [RHEA:31227]
Member: lipid II isoglutaminyl synthase (glutamine-hydrolyzing) (EC 6.3.5.13); glutaminase (EC 3.5.1.2). Genes: gatD (BJP37_23340, A0A1U7N6D1)
  beta-D-GlcNAc-(1->4)-Mur2Ac(oyl-L-Ala-gamma-D-Glu-L-Lys-D-Ala-D-Ala)-di-trans,octa-cis-undecaprenyl diphosphate + L-glutamine + ATP + H2O = beta-D-GlcNAc-(1->4)-Mur2Ac(oyl-L-Ala-D-isoglutaminyl-L-Lys-D-Ala-D-Ala)-di-trans,octa-cis-undecaprenyl diphosphate + L-glutamate + ADP + phosphate + H(+) [RHEA:57928]
  L-glutamine + H2O = L-glutamate + NH4(+) [RHEA:15889]
Member: lipid II isoglutaminyl synthase (glutamine-hydrolyzing) (EC 6.3.5.13). Genes: murT (BJP37_25945, A0A1U7N7N9)
  beta-D-GlcNAc-(1->4)-Mur2Ac(oyl-L-Ala-gamma-D-Glu-L-Lys-D-Ala-D-Ala)-di-trans,octa-cis-undecaprenyl diphosphate + L-glutamine + ATP + H2O = beta-D-GlcNAc-(1->4)-Mur2Ac(oyl-L-Ala-D-isoglutaminyl-L-Lys-D-Ala-D-Ala)-di-trans,octa-cis-undecaprenyl diphosphate + L-glutamate + ADP + phosphate + H(+) [RHEA:57928]
  beta-D-GlcNAc-(1->4)-Mur2Ac(oyl-L-Ala-gamma-D-O-P-Glu-L-Lys-D-Ala-D-Ala)-di-trans,octa-cis-undecaprenyl diphosphate + NH4(+) = beta-D-GlcNAc-(1->4)-Mur2Ac(oyl-L-Ala-D-isoglutaminyl-L-Lys-D-Ala-D-Ala)-di-trans,octa-cis-undecaprenyl diphosphate + phosphate + H(+) [RHEA:57932]
  beta-D-GlcNAc-(1->4)-Mur2Ac(oyl-L-Ala-gamma-D-Glu-L-Lys-D-Ala-D-Ala)-di-trans,octa-cis-undecaprenyl diphosphate + ATP = beta-D-GlcNAc-(1->4)-Mur2Ac(oyl-L-Ala-gamma-D-O-P-Glu-L-Lys-D-Ala-D-Ala)-di-trans,octa-cis-undecaprenyl diphosphate + ADP [RHEA:59488]
Other members. Genes: BJP37_19015 (A0A1U7N4A5), murJ (BJP37_20630, A0A1U7N556), BJP37_27600 (A0A1U7N8I0), BJP37_30460 (A0A1U7N9V6), BJP37_03835 (A0A1U7NAW5)
